# RNA biosynthesis > RNA polymerase III-dependent transcription > TFIIIf transcription factor heterodimer > small subunit

Organism: Gossypium hirsutum
Source: MapMan bin assignment (PLAZA 5.0)

Genes assigned to this bin (5):
Gohir.A11G185700, Gohir.A11G236200, Gohir.D11G192200, Gohir.D11G227900, Gohir.D11G227980

Identifier: 15.4.6.1
Parent bin: RNA biosynthesis > RNA polymerase III-dependent transcription > TFIIIf transcription factor heterodimer
